Pathway: beta-Alanine metabolism - Lactuca sativa (garden lettuce)
KEGG pathway lsv00410
Organism: Lactuca sativa (garden lettuce) (Eukaryotes > Plants > Eudicots > Daisy family)
Genes are placed on KEGG's reference pathway by orthology. The organism may not use every step.
Class: Metabolism > Metabolism of other amino acids

Pyrimidine degradation, uracil => beta-alanine, thymine => 3-aminoisobutanoate (module M00046, complete in this genome)
Step 1: Uracil <=> 5,6-Dihydrouracil. 5,6-Dihydrouracil + NADP+ <=> Uracil + NADPH + H+ (R00978, EC 1.3.1.2). Catalysed by dihydropyrimidine dehydrogenase (NADP+): PYD1 (111903026).
Step 2: 5,6-Dihydrouracil <=> 3-Ureidopropionate. 5,6-Dihydrouracil + H2O <=> 3-Ureidopropionate (R02269, EC 3.5.2.2). Catalysed by dihydropyrimidinase: PYD2 (111883228).
Step 3: 3-Ureidopropionate <=> beta-Alanine. 3-Ureidopropionate + H2O <=> beta-Alanine + CO2 + Ammonia (R00905, EC 3.5.1.6). Catalysed by beta-ureidopropionase: BETA-UP (111913267).
Step 4: New starting compound: Thymine => (R)-5,6-Dihydrothymine. (R)-5,6-Dihydrothymine + NADP+ <=> Thymine + NADPH + H+ (R01415, EC 1.3.1.2). Catalysed by dihydropyrimidine dehydrogenase (NADP+): PYD1.
Step 5: (R)-5,6-Dihydrothymine => (R)-3-Ureidoisobutyrate. (R)-5,6-Dihydrothymine + H2O <=> (R)-3-Ureidoisobutyrate (R03055, EC 3.5.2.2). Catalysed by dihydropyrimidinase: PYD2.
Step 6: (R)-3-Ureidoisobutyrate => (R)-3-Amino-2-methylpropanoate. (R)-3-Ureidoisobutyrate + H2O <=> (R)-3-Amino-2-methylpropanoate + CO2 + Ammonia (R04666, EC 3.5.1.6). Catalysed by beta-ureidopropionase: BETA-UP.

Malonate semialdehyde pathway, propanoyl-CoA => acetyl-CoA (module M00013, partly present)
Step 1: Propanoyl-CoA <=> Propenoyl-CoA. Propanoyl-CoA + Oxygen <=> Propenoyl-CoA + Hydrogen peroxide (R12356, EC 1.3.3.6). Catalysed by acyl-CoA oxidase: LOC111914674 (111914674), ACX4 (111908625), ACX2 (111876616), ACX1 (111882962).
Step 2: Propenoyl-CoA <=> 3-Hydroxypropionyl-CoA. 3-Hydroxypropionyl-CoA <=> Propenoyl-CoA + H2O (R03045, EC 4.2.1.17). Catalysed by enoyl-CoA hydratase: ECHIA (111911934).
Step 3: 3-Hydroxypropionyl-CoA <=> 3-Hydroxypropanoate. 3-Hydroxypropanoate + CoA <=> 3-Hydroxypropionyl-CoA + H2O (R03158, EC 3.1.2.4). Catalysed by 3-hydroxyisobutyryl-CoA hydrolase: LOC111897950 (111897950), LOC111895539 (111895539), LOC111899234 (111899234), LOC111889996 (111889996), LOC111912524 (111912524), LOC111905998 (111905998), LOC111913834 (111913834), LOC111913846 (111913846), LOC111913847 (111913847), LOC111914013 (111914013).
Step 4: 3-Hydroxypropanoate <=> 3-Oxopropanoate. 3-Hydroxypropanoate + NAD+ <=> 3-Oxopropanoate + NADH + H+ (R01608, EC 1.1.1.59). Catalysed by 3-hydroxyisobutyrate/3-hydroxypropionate dehydrogenase: 111878357.
Step 5: 3-Oxopropanoate => Acetyl-CoA. 3-Oxopropanoate + CoA + NAD+ <=> Acetyl-CoA + CO2 + NADH + H+ (R00705, EC 1.2.1.18, 1.2.1.27). Catalysed by malonate-semialdehyde dehydrogenase (acetylating) / methylmalonate-semialdehyde dehydrogenase: 111913277, ALDH6B2 (111911479). Alternatively: 3-Oxopropanoate + CoA + NADP+ <=> Acetyl-CoA + CO2 + NADPH + H+ (R00706, EC 1.2.1.18). Catalysed by malonate-semialdehyde dehydrogenase (acetylating) / methylmalonate-semialdehyde dehydrogenase: 111913277, ALDH6B2.

Further reactions
  beta-Alanine => Pantothenate. ATP + (R)-Pantoate + beta-Alanine <=> AMP + Diphosphate + Pantothenate (R02473, EC 6.3.2.1). Catalysed by pantoate--beta-alanine ligase: PANC (111907674).
  L-Aspartate => beta-Alanine. L-Aspartate <=> beta-Alanine + CO2 (R00489, EC 4.1.1.15). Catalysed by glutamate decarboxylase: LOC111893802 (111893802), LOC111916043 (111916043).
  Malonyl-CoA => Acetyl-CoA. Malonyl-CoA <=> Acetyl-CoA + CO2 (R00233, EC 4.1.1.9). Catalysed by malonyl-CoA decarboxylase: LOC111897390 (111897390).
  Spermine => Spermidine + 3-Aminopropanal. Spermine + Oxygen + H2O <=> Spermidine + 3-Aminopropanal + Hydrogen peroxide (R09076, EC 1.5.3.16, 1.5.3.17). Catalysed by spermine oxidase: 111892605, PAO5 (111905622); polyamine oxidase: PAO1 (111912665); polyamine oxidase: 111898938, 111914638, 111884410.
  3-Aminopropanal => beta-Alanine. 3-Aminopropanal + NAD+ + H2O <=> beta-Alanine + NADH + H+ (R00904, EC 1.2.1.3). Catalysed by aldehyde dehydrogenase (NAD+): 111899853, 111891660, 111899175, ALDH3H1 (111901932), 111877488, 111877489, 111876444; aldehyde dehydrogenase family 7 member A1: ALDH7B4 (111910340).
  Spermidine => 1,3-Diaminopropane + 4-Aminobutyraldehyde. Spermidine + Oxygen + H2O <=> 1,3-Diaminopropane + 4-Aminobutyraldehyde + Hydrogen peroxide (R01914, EC 1.5.3.14). Catalysed by polyamine oxidase: PAO1.
  4-Aminobutyraldehyde => 4-Aminobutanoate. 4-Aminobutyraldehyde + NAD+ + H2O <=> 4-Aminobutanoate + NADH + H+ (R02549, EC 1.2.1.3). Catalysed by aldehyde dehydrogenase (NAD+): 111899853, 111891660, 111899175, ALDH3H1, 111877488, 111877489, 111876444; aldehyde dehydrogenase family 7 member A1: ALDH7B4.
  1,3-Diaminopropane => 3-Aminopropanal. 1,3-Diaminopropane + Oxygen + H2O <=> 3-Aminopropanal + Ammonia + Hydrogen peroxide (R03139, EC 1.4.3.21). Catalysed by primary-amine oxidase: LOC111891566 (111891566), LOC111907023 (111907023), AO1 (111913641), LOC111903728 (111903728), LOC111903738 (111903738), LOC111887425 (111887425).
  Spermidine => 3-Aminopropanal. Spermidine + Oxygen + H2O <=> Putrescine + 3-Aminopropanal + Hydrogen peroxide (R09077, EC 1.5.3.17). Catalysed by polyamine oxidase: 111898938, 111914638, 111884410.

Modules complete in this genome
  Pyrimidine degradation, uracil => beta-alanine, thymine => 3-aminoisobutanoate (M00046)
